Pathway: Propanoate metabolism - Streptococcus porcinus
KEGG pathway spoc00640
Organism: Streptococcus porcinus (Prokaryotes > Bacteria > Bacilli > Streptococcus)
Projected from a reference pathway through KEGG orthologs, so not all of it need apply to this organism.
Class: Metabolism > Carbohydrate metabolism

[Reactions]
* Propanoyl phosphate <=> Propanoyl-CoA. Propanoyl-CoA + Orthophosphate <=> Propanoyl phosphate + CoA (R00921, EC 2.3.1.8). Catalysed by phosphate acetyltransferase: pta_2 (NCTC10925_00995).
* 2-Oxobutanoate <=> Propanoyl-CoA. 2-Oxobutanoate + CoA <=> Propanoyl-CoA + Formate (R06987, EC 2.3.1.54). Catalysed by formate C-acetyltransferase: pfl (NCTC10925_01680).
* Enzyme N6-(dihydrolipoyl)lysine => Enzyme N6-(lipoyl)lysine. Enzyme N6-(dihydrolipoyl)lysine + NAD+ <=> Enzyme N6-(lipoyl)lysine + NADH + H+ (R07618, EC 1.8.1.4). Catalysed by dihydrolipoyl dehydrogenase: lpd (NCTC10925_00398), NCTC10925_00772.
* Propanoate <=> Propanoyl phosphate. ATP + Propanoate <=> ADP + Propanoyl phosphate (R01353, EC 2.7.2.1). Catalysed by acetate kinase: ackA (NCTC10925_00149).
* Propanoate => Acrylic acid. Propanoate + NAD+ <=> Acrylic acid + NADH + H+ (R13136, EC 1.3.1.125). Catalysed by acrylate reductase: NCTC10925_00464.
* Acetyl-CoA => Malonyl-CoA. ATP + Acetyl-CoA + HCO3- <=> ADP + Orthophosphate + Malonyl-CoA (R00742, EC 6.4.1.2). Catalysed by acetyl-CoA carboxylase, biotin carboxylase subunit: accC (NCTC10925_01608); acetyl-CoA carboxylase carboxyl transferase subunit alpha: accA (NCTC10925_01606); acetyl-CoA carboxylase carboxyl transferase subunit beta: accD (NCTC10925_01607); acetyl-CoA carboxylase biotin carboxyl carrier protein: fabE (NCTC10925_01610).
* 2-Hydroxybutanoic acid <=> 2-Oxobutanoate. 2-Hydroxybutanoic acid + NAD+ <=> 2-Oxobutanoate + NADH + H+ (R01000, EC 1.1.1.27). Catalysed by L-lactate dehydrogenase: ldh (NCTC10925_00974).
* Hydroxyacetone => Propane-1,2-diol. Propane-1,2-diol + NAD+ <=> Hydroxyacetone + NADH + H+ (R10717, EC 1.1.1.6). Catalysed by glycerol dehydrogenase: gldA (NCTC10925_00196).
* (S)-Lactaldehyde <=> Methylglyoxal. (S)-Lactaldehyde + NAD+ <=> Methylglyoxal + NADH + H+ (R10715, EC 1.1.1.6). Catalysed by glycerol dehydrogenase: gldA.
